Organism: Coffea canephora
Source: MapMan bin assignment (PLAZA 5.0)

Genes assigned to this bin (2):
- Cc06_g05410
- Cc02_g02260

MapMan bin: Protein translocation > endoplasmic reticulum > co-translational insertion system > accessory component Sec63
Identifier: 23.3.1.5
Parent bin: Protein translocation > endoplasmic reticulum > co-translational insertion system
